A KEGG organism pathway
Organism: Anoplopoma fimbria (sablefish) (Eukaryotes > Animals > Fishes > other Teleostei)
Genes are placed on KEGG's reference pathway by orthology. The organism may not use every step.

Genes
  cdk7 (129100999): cyclin-dependent kinase 7 [K02202; EC 2.7.11.22, 2.7.11.23]
  129091807: uncharacterized protein LOC129091807 [K03120]
  tbp (129100508): TATA-box-binding protein [K03120]
  tbpl2 (129103378): TATA box-binding protein-like 2 isoform X1 [K03120]
  tbpl1 (129107189): TATA box-binding protein-like 1 [K03120]
  gtf2a1 (129107042): transcription initiation factor TFIIA large subunit [K03122]
  gtf2b (129089236): transcription initiation factor TFIIB [K03124]
  taf1 (129113386): transcription initiation factor TFIID subunit 1 isoform X1 [K03125; EC 2.3.1.48, 2.7.11.1]
  taf12 (129109137): transcription initiation factor TFIID subunit 12 [K03126]
  taf13 (129099539): transcription initiation factor TFIID subunit 13 [K03127]
  taf2 (129109870): transcription initiation factor TFIID subunit 2 [K03128]
  taf5 (129095361): transcription initiation factor TFIID subunit 5 [K03130]
  taf5l (129095885): transcription initiation factor TFIID subunit 5 [K03130]
  taf6l (129093297): transcription initiation factor TFIID subunit 6 [K03131]
  taf6 (129113323): transcription initiation factor TFIID subunit 6 [K03131]
  taf7 (129089751): transcription initiation factor TFIID subunit 7 [K03132]
  taf10 (129099598): transcription initiation factor TFIID subunit 10 [K03134]
  taf11 (129099222): transcription initiation factor TFIID subunit 11 [K03135]
  gtf2e1 (129104641): transcription initiation factor TFIIE subunit alpha [K03136]
  gtf2e2 (129096225): transcription initiation factor TFIIE subunit beta [K03137]
  gtf2f1 (129098516): transcription initiation factor TFIIF subunit alpha [K03138]
  gtf2f2a (129101997): transcription initiation factor TFIIF subunit beta [K03139; EC 5.6.2.-]
  129104725: transcription initiation factor TFIIF subunit beta [K03139; EC 5.6.2.-]
  gtf2h1 (129107941): transcription initiation factor TFIIH subunit 1 [K03141]
  gtf2h2 (129100929): transcription initiation factor TFIIH subunit 2 [K03142]
  gtf2h3 (129100973): transcription initiation factor TFIIH subunit 3 [K03143]
  gtf2h4 (129097796): transcription initiation factor TFIIH subunit 4 [K03144]
  ccnh (129100898): cyclin H [K06634]
  mnat1 (129103488): CDK-activating kinase assembly factor MAT1 [K10842]
  ercc3 (129103212): general transcription and DNA repair factor IIH helicase subunit XPB [K10843; EC 5.6.2.4]
  ercc2 (129089989): general transcription and DNA repair factor IIH helicase subunit XPD [K10844; EC 5.6.2.3]
  gtf2h5 (129107023): TFIIH basal transcription factor complex TTD-A subunit [K10845]
  taf9 (129113276): transcription initiation factor TFIID subunit 9 [K14535]
  taf8 (129099903): transcription initiation factor TFIID subunit 8 [K14649]
  taf3 (129108234): transcription initiation factor TFIID subunit 3 [K14650]

This pathway is Basal transcription factors - Anoplopoma fimbria (sablefish).
KEGG pathway afb03022
Class: Genetic Information Processing > Transcription
